Pathway: Nicotinate and nicotinamide metabolism - Temnothorax nylanderi
KEGG pathway tny00760
Organism: Temnothorax nylanderi (Eukaryotes > Animals > Insects > Hymenoptera)
Derived from the reference map by orthology, which does not show that the pathway is active here.
Only part of this genome's gene assignments is listed here.
Class: Metabolism > Metabolism of cofactors and vitamins

Reactions:
* Deamino-NAD+ => NAD+. ATP + Deamino-NAD+ + L-Glutamine + H2O <=> AMP + Diphosphate + NAD+ + L-Glutamate (R00257, EC 6.3.5.1). Catalysed by NAD+ synthase (glutamine-hydrolysing): Nadsyn (139768479).
* Nicotinate D-ribonucleotide => Nicotinate D-ribonucleoside. Nicotinate D-ribonucleotide + H2O <=> Nicotinate D-ribonucleoside + Orthophosphate (R03346, EC 3.1.3.5). Catalysed by 5'-nucleotidase: Nt5b (139777053).
* NAD+ => NADP+. ATP + NAD+ <=> ADP + NADP+ (R00104, EC 2.7.1.23). Catalysed by NAD+ kinase: 139783458.
* NAD+ => Nicotinamide. NAD+ + Histone N6-acetyl-L-lysine + H2O <=> Nicotinamide + Histone-L-lysine + O-Acetyl-ADP-ribose + H+ (R10633, EC 2.3.1.286). Catalysed by NAD-dependent protein deacetylase sirtuin 5: 139775624.
* NAD+ => Nicotinamide. NAD+ + Protein N6-acetyl-L-lysine + H2O <=> Nicotinamide + Protein lysine + O-Acetyl-ADP-ribose + H+ (R10634, EC 2.3.1.286). Catalysed by NAD-dependent protein deacetylase sirtuin 5: 139775624.
* Nicotinamide D-ribonucleotide => Nicotinamide-beta-riboside. Nicotinamide D-ribonucleotide + H2O <=> Nicotinamide-beta-riboside + Orthophosphate (R02323, EC 3.1.3.5). Catalysed by 5'-nucleotidase: Nt5b.
